AMP biosynthesis via salvage pathway in Ornithinimicrobium ciconiae

Class: Purine metabolism. Proteins placed by automatic annotation (unreviewed entries).

Sub-pathway: AMP from ADP
Step 1 of 1: adenylate kinase (EC 2.7.4.3). Genes: adk (FNH13_05185, A0A516G8G4)
  AMP + ATP = 2 ADP [RHEA:12973]

Sub-pathway: AMP from adenine
Step 1 of 1: adenine phosphoribosyltransferase (EC 2.4.2.7). Genes: apt (FNH13_10195, A0A516GAV3)
  AMP + diphosphate = 5-phospho-alpha-D-ribose 1-diphosphate + adenine [RHEA:16609]
